A KEGG organism pathway
Organism: Sphaerotilus sulfidivorans (Prokaryotes > Bacteria > Betaproteobacteria > Sphaerotilus)
Genes are placed on KEGG's reference pathway by orthology. The organism may not use every step.

## Reaction sequence 1
(1) L-Glutamate => L-Glutamyl-tRNA(Glu). tRNA(Glu) + L-Glutamate + ATP <=> L-Glutamyl-tRNA(Glu) + Diphosphate + AMP (R05578, EC 6.1.1.17). Catalysed by glutamyl-tRNA synthetase: EWH46_05930.
(2) L-Glutamyl-tRNA(Glu) => (S)-4-Amino-5-oxopentanoate. L-Glutamyl-tRNA(Glu) + NADPH + H+ <=> (S)-4-Amino-5-oxopentanoate + tRNA(Glu) + NADP+ (R04109, EC 1.2.1.70). Catalysed by glutamyl-tRNA reductase: EWH46_02855.
(3) (S)-4-Amino-5-oxopentanoate => 5-Aminolevulinate. 5-Aminolevulinate <=> (S)-4-Amino-5-oxopentanoate (R02272, EC 5.4.3.8). Catalysed by glutamate-1-semialdehyde 2,1-aminomutase: EWH46_08320, hemL (EWH46_01520).
(4) 5-Aminolevulinate => Porphobilinogen. 2 5-Aminolevulinate <=> Porphobilinogen + 2 H2O (R00036, EC 4.2.1.24). Catalysed by porphobilinogen synthase: hemB (EWH46_16705).
(5) Porphobilinogen => Hydroxymethylbilane. 4 Porphobilinogen + H2O <=> Hydroxymethylbilane + 4 Ammonia (R00084, EC 2.5.1.61). Catalysed by hydroxymethylbilane synthase: EWH46_13040.
(6) Hydroxymethylbilane => Uroporphyrinogen III. Hydroxymethylbilane <=> Uroporphyrinogen III + H2O (R03165, EC 4.2.1.75). Catalysed by uroporphyrinogen-III synthase: EWH46_13035.
(7) Uroporphyrinogen III => Coproporphyrinogen III. Uroporphyrinogen III <=> Coproporphyrinogen III + 4 CO2 (R03197, EC 4.1.1.37). Catalysed by uroporphyrinogen decarboxylase: EWH46_02250.
(8) Coproporphyrinogen III => Protoporphyrinogen IX. Coproporphyrinogen III + Oxygen <=> Protoporphyrinogen IX + 2 CO2 + 2 H2O (R03220, EC 1.3.3.3). Catalysed by coproporphyrinogen III oxidase: EWH46_09765. Alternatively: Coproporphyrinogen III + 2 S-Adenosyl-L-methionine <=> Protoporphyrinogen IX + 2 CO2 + 2 L-Methionine + 2 5'-Deoxyadenosine (R06895, EC 1.3.98.3). Catalysed by oxygen-independent coproporphyrinogen III oxidase: hemN (EWH46_05755).
(9) Protoporphyrinogen IX => Protoporphyrin. Protoporphyrinogen IX + 3 Acceptor <=> Protoporphyrin + 3 Reduced acceptor (R12605, EC 1.3.99.-). Catalysed by protoporphyrinogen IX oxidase: EWH46_17045.
(10) Protoporphyrin => Heme. Protoporphyrin + Fe2+ <=> Heme + 2 H+ (R00310, EC 4.98.1.1). Catalysed by protoporphyrin/coproporphyrin ferrochelatase: EWH46_05175.

## Reaction sequence 2
(1) Cob(II)yrinate a,c diamide => Adenosyl cobyrinate a,c diamide. 2 ATP + 2 Cob(II)yrinate a,c diamide + [Reduced NADPH---hemoprotein reductase] <=> 2 Triphosphate + 2 Adenosyl cobyrinate a,c diamide + [Oxidized NADPH---hemoprotein reductase] (R12184, EC 2.5.1.17). Catalysed by cob(I)alamin adenosyltransferase: EWH46_12810; cob(I)alamin adenosyltransferase: cobO (EWH46_12390).
(2) Adenosyl cobyrinate a,c diamide => Adenosyl cobyrinate hexaamide. Adenosyl cobyrinate a,c diamide + 4 L-Glutamine + 4 ATP + 4 H2O <=> Adenosyl cobyrinate hexaamide + 4 L-Glutamate + 4 Orthophosphate + 4 ADP (R05225, EC 6.3.5.10). Catalysed by adenosylcobyric acid synthase: EWH46_12375.
(3) Adenosyl cobyrinate hexaamide => Adenosyl cobinamide. ATP + Adenosyl cobyrinate hexaamide + (R)-1-Aminopropan-2-ol <=> ADP + Orthophosphate + Adenosyl cobinamide (R07302, EC 6.3.1.10). Catalysed by adenosylcobinamide-phosphate synthase: EWH46_03090, cobD (EWH46_12385).
(4) Adenosyl cobinamide => Adenosyl cobinamide phosphate. Adenosyl cobinamide + ATP <=> Adenosyl cobinamide phosphate + ADP (R05221, EC 2.7.1.156). Catalysed by adenosylcobinamide kinase / adenosylcobinamide-phosphate guanylyltransferase: EWH46_12410. Alternatively: Adenosyl cobinamide + GTP <=> Adenosyl cobinamide phosphate + GDP (R06558, EC 2.7.1.156). Catalysed by adenosylcobinamide kinase / adenosylcobinamide-phosphate guanylyltransferase: EWH46_12410.
* Alternative to steps 3-4: Adenosyl cobyrinate hexaamide => Adenosyl cobinamide phosphate. Adenosyl cobyrinate hexaamide + D-1-Aminopropan-2-ol O-phosphate + ATP <=> Adenosyl cobinamide phosphate + ADP + Orthophosphate (R06529, EC 6.3.1.10). Catalysed by adenosylcobinamide-phosphate synthase: EWH46_03090, cobD.
(5) Adenosyl cobinamide phosphate => Adenosine-GDP-cobinamide. Adenosyl cobinamide phosphate + GTP <=> Adenosine-GDP-cobinamide + Diphosphate (R05222, EC 2.7.7.62). Catalysed by adenosylcobinamide kinase / adenosylcobinamide-phosphate guanylyltransferase: EWH46_12410.
(6) New starting compound: Dimethylbenzimidazole => N1-(5-Phospho-alpha-D-ribosyl)-5,6-dimethylbenzimidazole. Nicotinate D-ribonucleotide + Dimethylbenzimidazole <=> Nicotinate + N1-(5-Phospho-alpha-D-ribosyl)-5,6-dimethylbenzimidazole + H+ (R04148, EC 2.4.2.21). Catalysed by nicotinate-nucleotide--dimethylbenzimidazole phosphoribosyltransferase: cobT (EWH46_12370), EWH46_13890.
(7) N1-(5-Phospho-alpha-D-ribosyl)-5,6-dimethylbenzimidazole => alpha-Ribazole. N1-(5-Phospho-alpha-D-ribosyl)-5,6-dimethylbenzimidazole + H2O <=> alpha-Ribazole + Orthophosphate (R04594, EC 3.1.3.73). Catalysed by alpha-ribazole phosphatase: EWH46_12360.
(8) Adenosine-GDP-cobinamide + alpha-Ribazole => Cobamide coenzyme. Cobamide coenzyme + GMP <=> Adenosine-GDP-cobinamide + alpha-Ribazole (R05223, EC 2.7.8.26). Catalysed by adenosylcobinamide-GDP ribazoletransferase: cobS (EWH46_12365).

## Reaction sequence 3 (genes listed for only part of it)
(1) Uroporphyrinogen III => Precorrin 2. 2 S-Adenosyl-L-methionine + Uroporphyrinogen III <=> 2 S-Adenosyl-L-homocysteine + Precorrin 2 (R03194, EC 2.1.1.107). Catalysed by uroporphyrin-III C-methyltransferase: cobA (EWH46_05665).
(2) Precorrin 2 => Sirohydrochlorin. Reaction R03947. No gene is listed for this step.
(3) Sirohydrochlorin => Cobalt-sirohydrochlorin. Sirohydrochlorin + Cobalt ion <=> Cobalt-sirohydrochlorin + 2 H+ (R05807, EC 4.99.1.3). Catalysed by sirohydrochlorin cobaltochelatase: EWH46_08005, EWH46_18660.
(4) Cobalt-sirohydrochlorin => Cobalt-factor III. Cobalt-sirohydrochlorin + S-Adenosyl-L-methionine <=> Cobalt-factor III + S-Adenosyl-L-homocysteine (R05808, EC 2.1.1.151). Catalysed by precorrin-2/cobalt-factor-2 C20-methyltransferase: cobI (EWH46_18680).
(5) Cobalt-factor III => Cobalt-precorrin 4. S-Adenosyl-L-methionine + Cobalt-factor III + Reduced acceptor <=> S-Adenosyl-L-homocysteine + Cobalt-precorrin 4 + Acceptor (R11580, EC 2.1.1.272). Catalysed by precorrin-3B C17-methyltransferase / cobalt-factor III methyltransferase: cobJ (EWH46_18695).
(6) Cobalt-precorrin 4 => Cobalt-precorrin 5A. Cobalt-precorrin 4 + S-Adenosyl-L-methionine <=> Cobalt-precorrin 5A + S-Adenosyl-L-homocysteine (R05810, EC 2.1.1.271). Catalysed by precorrin-4/cobalt-precorrin-4 C11-methyltransferase: cobM (EWH46_18655).
(7) Cobalt-precorrin 5A => Cobalt-precorrin 5B. Cobalt-precorrin 5A + H2O <=> Cobalt-precorrin 5B + Acetaldehyde (R07772, EC 3.7.1.12). Catalysed by cobalt-precorrin 5A hydrolase: EWH46_18685, EWH46_18690.
(8) Cobalt-precorrin 5B => Cobalt-precorrin 6. Cobalt-precorrin 5B + S-Adenosyl-L-methionine <=> Cobalt-precorrin 6 + S-Adenosyl-L-homocysteine (R07773, EC 2.1.1.195). Catalysed by cobalt-precorrin-5B (C1)-methyltransferase: EWH46_18670.
(9) Cobalt-precorrin 6 => Cobalt-dihydro-precorrin 6. Reaction R05812. No gene is listed for this step.
(10) Cobalt-dihydro-precorrin 6 => Cobalt-precorrin 7. Cobalt-dihydro-precorrin 6 + S-Adenosyl-L-methionine <=> Cobalt-precorrin 7 + S-Adenosyl-L-homocysteine + CO2 (R07774, EC 2.1.1.196). Catalysed by precorrin-6B C5,15-methyltransferase / cobalt-precorrin-6B C5,C15-methyltransferase: cbiE (EWH46_18675).
(11) Cobalt-precorrin 7 => Cobalt-precorrin 8. Cobalt-precorrin 7 + S-Adenosyl-L-methionine <=> Cobalt-precorrin 8 + S-Adenosyl-L-homocysteine (R07775, EC 2.1.1.289). Catalysed by precorrin-6B C5,15-methyltransferase / cobalt-precorrin-6B C5,C15-methyltransferase: cbiE.
(12) Cobalt-precorrin 8 <=> Cobyrinate (R05814, EC 5.4.99.60). Catalysed by precorrin-8X/cobalt-precorrin-8 methylmutase: EWH46_18665.
(13) Cobyrinate => Cob(II)yrinate a,c diamide. Cobyrinate + 2 L-Glutamine + 2 ATP + 2 H2O <=> Cob(II)yrinate a,c diamide + 2 L-Glutamate + 2 ADP + 2 Orthophosphate (R05815, EC 6.3.5.11). Catalysed by cobyrinic acid a,c-diamide synthase: EWH46_18645.

## Reaction sequence 4 (genes listed for only part of it)
(1) Uroporphyrinogen III => Precorrin 2. Reaction R03194 (cobA), as in step 1 of reaction sequence 3.
(2) Precorrin 2 => Precorrin 3A. S-Adenosyl-L-methionine + Precorrin 2 <=> S-Adenosyl-L-homocysteine + Precorrin 3A + H+ (R03948, EC 2.1.1.130). Catalysed by precorrin-2/cobalt-factor-2 C20-methyltransferase: cobI.
(3) Precorrin 3A => Precorrin 3B. Reaction R05217. No gene is listed for this step.
(4) Precorrin 3B => Precorrin 4. S-Adenosyl-L-methionine + Precorrin 3B <=> S-Adenosyl-L-homocysteine + Precorrin 4 (R05180, EC 2.1.1.131). Catalysed by precorrin-3B C17-methyltransferase / cobalt-factor III methyltransferase: cobJ.
(5) Precorrin 4 => Precorrin 5. S-Adenosyl-L-methionine + Precorrin 4 <=> S-Adenosyl-L-homocysteine + Precorrin 5 (R05181, EC 2.1.1.133). Catalysed by precorrin-4/cobalt-precorrin-4 C11-methyltransferase: cobM.
(6) Precorrin 5 => Precorrin 6X. Reaction R05219. No gene is listed for this step.
(7) Precorrin 6X => Precorrin 6Y. Reaction R05150. No gene is listed for this step.
(8) Precorrin 6Y => Precorrin 8X. 2 S-Adenosyl-L-methionine + Precorrin 6Y <=> 2 S-Adenosyl-L-homocysteine + Precorrin 8X + CO2 (R05149, EC 2.1.1.132). Catalysed by precorrin-6B C5,15-methyltransferase / cobalt-precorrin-6B C5,C15-methyltransferase: cbiE.
(9) Precorrin 8X <=> Hydrogenobyrinate (R05177, EC 5.4.99.61). Catalysed by precorrin-8X/cobalt-precorrin-8 methylmutase: EWH46_18665.
(10) Hydrogenobyrinate => Hydrogenobyrinate a,c diamide. Hydrogenobyrinate + 2 L-Glutamine + 2 ATP + 2 H2O <=> Hydrogenobyrinate a,c diamide + 2 Orthophosphate + 2 L-Glutamate + 2 ADP (R05224, EC 6.3.5.9). Catalysed by cobyrinic acid a,c-diamide synthase: EWH46_18645.
(11) Hydrogenobyrinate a,c diamide => Cob(II)yrinate a,c diamide. Reaction R05227. No gene is listed for this step.

## Further reactions
* Coproporphyrin III => Fe-coproporphyrin III. Fe-coproporphyrin III + 2 H+ <=> Coproporphyrin III + Fe2+ (R11329, EC 4.99.1.9). Catalysed by protoporphyrin/coproporphyrin ferrochelatase: EWH46_05175.
* Cob(I)yrinate a,c diamide => Adenosyl cobyrinate a,c diamide. Cob(I)yrinate a,c diamide + ATP <=> Adenosyl cobyrinate a,c diamide + Triphosphate (R05220, EC 2.5.1.17). Catalysed by cob(I)alamin adenosyltransferase: EWH46_12810; cob(I)alamin adenosyltransferase: cobO.
* Uroporphyrinogen I => Coproporphyrinogen I. Uroporphyrinogen I <=> Coproporphyrinogen I + 4 CO2 (R04972, EC 4.1.1.37). Catalysed by uroporphyrinogen decarboxylase: EWH46_02250.
* Fe2+ => Fe3+. Oxygen + 4 Fe2+ + 4 H+ <=> 4 Fe3+ + 2 H2O (R00078, EC 1.16.3.1). Catalysed by bacterioferritin: bfr (EWH46_14390), EWH46_00550.
* Heme => Heme O. Heme + H2O + trans,trans-Farnesyl diphosphate <=> Heme O + Diphosphate (R07411, EC 2.5.1.141). Catalysed by heme o synthase: EWH46_15265.
* Heme O => Heme A. Heme O + H2O + 2 Acceptor <=> Heme A + 2 Reduced acceptor (R07412, EC 1.17.99.9). Catalysed by heme a synthase: EWH46_15260.
* Heme => Biliverdin-IX-delta + Fe2+. Heme + 3 Reduced acceptor + 3 Oxygen <=> Biliverdin-IX-delta + CO + Fe2+ + 3 Acceptor + 3 H2O (R11816, EC 1.14.99.58). Catalysed by heme oxygenase (biliverdin-IX-beta and delta-forming): EWH46_06045.
* Heme => Biliverdin-IX-beta + Fe2+. Heme + 3 Reduced acceptor + 3 Oxygen <=> Biliverdin-IX-beta + CO + Fe2+ + 3 Acceptor + 3 H2O (R11817, EC 1.14.99.58). Catalysed by heme oxygenase (biliverdin-IX-beta and delta-forming): EWH46_06045.
* Cob(I)alamin => Cobamide coenzyme. ATP + Cob(I)alamin <=> Triphosphate + Cobamide coenzyme (R01492, EC 2.5.1.17). Catalysed by cob(I)alamin adenosyltransferase: EWH46_12810; cob(I)alamin adenosyltransferase: cobO.
* Cobinamide => Adenosyl cobinamide. ATP + Cobinamide <=> Triphosphate + Adenosyl cobinamide (R07268, EC 2.5.1.17). Catalysed by cob(I)alamin adenosyltransferase: EWH46_12810; cob(I)alamin adenosyltransferase: cobO.

The pathway described above: Porphyrin metabolism - Sphaerotilus sulfidivorans
KEGG pathway snn00860
Class: Metabolism > Metabolism of cofactors and vitamins

## Modules complete in this genome
* Heme biosynthesis, plants and bacteria, glutamate => heme (M00121)
* Cobalamin biosynthesis, cobyrinate a,c-diamide => cobalamin (M00122)
